Organism: Onychorhynchus coronatus. Proteins placed by automatic annotation (unreviewed entries).

Member: dihydropyrimidine dehydrogenase (NADP(+)) (EC 1.3.1.2). Genes: Dpyd (ONYCOR_R04945, A0A7K5ZLD8)
  5,6-dihydrothymine + NADP(+) = thymine + NADPH + H(+) [RHEA:58284]
  5,6-dihydrouracil + NADP(+) = uracil + NADPH + H(+) [RHEA:18093]

Pathway: beta-alanine biosynthesis (amino-acid biosynthesis) in Onychorhynchus coronatus.
